AGORA2 Pseudomonas aeruginosa F22031: Unassigned
Organism: Pseudomonas aeruginosa F22031
5 reactions and 6 genes.
Reactions are grouped by the subsystem they have in other AGORA2 strains.

reaction | equation | compartment | EC | gene rule | PMID
Propanoate:CoA ligase (AMP-forming) irreversible | ATP + H+ + Propionate => Propinol adenylate + Diphosphate | cytoplasm | - | Pseudomonas_aeruginosa_F22031__.RAST.CDS.1493 or Pseudomonas_aeruginosa_F22031__.RAST.CDS.653 | -
Propinol Adenylate:Coa Ligase (AMP-Forming) Ec:6.2.1.17 Ec:6.2.1.1 | Propinol adenylate + CoA <=> AMP + H+ + Propanoyl-CoA | cytoplasm | 6.2.1.17 | Pseudomonas_aeruginosa_F22031__.RAST.CDS.653 or Pseudomonas_aeruginosa_F22031__.RAST.CDS.1493 | -
ATP:(R)-Glycerate 3-Phosphotransferase Ec:2.7.1.31 | ATP + D-glycerate => 3-Phospho-D-glycerate + ADP + H+ | cytoplasm | 2.7.1.31 | Pseudomonas_aeruginosa_F22031__.RAST.CDS.106 or Pseudomonas_aeruginosa_F22031__.RAST.CDS.491 | -
Isocitrate:NADP+ Oxidoreductase (Decarboxylating) Ec:1.1.1.42 | Isocitrate + NADP+ <=> oxalatosuccinate(3-) + H+ + NADPH | cytoplasm | 1.1.1.42 | Pseudomonas_aeruginosa_F22031__.RAST.CDS.4953 or Pseudomonas_aeruginosa_F22031__.RAST.CDS.4954 | -
Oxalosuccinate:NADP+ Oxidoreductase (Decarboxylating) Ec:1.1.1.42 | oxalatosuccinate(3-) + H+ => 2-Oxoglutarate + CO2 | cytoplasm | 1.1.1.42 | Pseudomonas_aeruginosa_F22031__.RAST.CDS.4953 or Pseudomonas_aeruginosa_F22031__.RAST.CDS.4954 | -